AMP biosynthesis via de novo pathway in Aleadryas rufinucha

Class: Purine metabolism. Proteins placed by automatic annotation (unreviewed entries).

Sub-pathway: AMP from IMP
Step 1 of 2: adenylosuccinate synthase (EC 6.3.4.4). Genes: Adss (ALERUF_R06243, A0A7K8HK74)
  IMP + L-aspartate + GTP = N(6)-(1,2-dicarboxyethyl)-AMP + GDP + phosphate + 2 H(+) [RHEA:15753]
Step 2 of 2: adenylosuccinate lyase (EC 4.3.2.2). Genes: Adsl (ALERUF_R11975, A0A7K8HSI4)
  (2S)-2-[5-amino-1-(5-phospho-beta-D-ribosyl)imidazole-4-carboxamido]succinate = 5-amino-1-(5-phospho-beta-D-ribosyl)imidazole-4-carboxamide + fumarate [RHEA:23920]
  N(6)-(1,2-dicarboxyethyl)-AMP = fumarate + AMP [RHEA:16853]
